Tepidimonas_charontis (FreilichLab/Supplementary_methanogenesis), a genome-scale metabolic model of Tepidimonas charontis: subsystems with one or two reactions
The model file names no subsystems; reactions are grouped by the subsystem or pathway that their identifiers have in BiGG, VMH, KEGG or MetaCyc, so a group may be only a fragment of its pathway.

1. cyclohexane 1 2 dione acylhydrolase decyclizing, EC 3.7.1.11
   H+ + 6-Oxohexanoate <=> H2O + Cyclohexan-1,2-dione  (cytosol_0)
   Genes: fig_6666666_941700_peg_1048
2. Cyclohexylamine:oxygen oxidoreductase (deaminating), EC 1.4.3.12
   Cyclohexanamine + H2O + O2 <=> Cyclohexanone + NH3 + H2O2  (cytosol_0)
   Genes: fig_6666666_941700_peg_1120
Subsystem: Caprolactam degradation

1. ATP:Sedoheptulose 7-phosphate 1-phosphotransferase, EC 2.7.1.11
   ATP + Sedoheptulose7-phosphate <=> Sedoheptulose 1,7-bisphosphate + ADP  (cytosol_0)
   Genes: fig_6666666_941700_peg_1891
Subsystem: sedoheptulose bisphosphate bypass

1. Isochorismate pyruvate-hydrolase, EC 3.3.2.1
   H2O + Isochorismate => 2,3-Dihydroxy-2,3-dihydrobenzoate + Pyruvate  (cytosol_0)
   Genes: fig_6666666_941700_peg_2590
Subsystem: Biosynthesis of siderophore group nonribosomal peptides

1. alanine racemase, EC 5.1.1.1
   L-Alanine <=> D-Alanine  (cytosol_0)
   Genes: fig_6666666_941700_peg_2396
2. D-AlanineD-Alanine ligase (ADP-forming), EC 6.3.2.4
   ATP + 2 D-Alanine => H+ + Phosphate + Ala-Ala + ADP  (cytosol_0)
Subsystem: D-Alanine metabolism

1. 2-Isopentenyl-diphosphate:ATP delta2-isopentenyltransferase, EC 2.5.1.-, 2.5.1.112
   ATP + DMAPP <=> PPi + Isopentenyl-ATP  (cytosol_0)
   Genes: fig_6666666_941700_peg_997
2. 2-Isopentenyl-diphosphate:ADP delta2-isopentenyltransferase, EC 2.5.1.-, 2.5.1.112
   DMAPP + ADP <=> PPi + Isopentenyl-ADP  (cytosol_0)
   Genes: fig_6666666_941700_peg_997
Subsystem: Zeatin biosynthesis

1. anaerobic glycerol 3 phosphate dehydrogenase, EC 1.1.5.3, 1.1.99.5
   Glycerol-3-phosphate + 2-Demethylmenaquinone 8 => 2-Demethylmenaquinol 8 + Glycerone-phosphate  (cytosol_0)
   Genes: fig_6666666_941700_peg_614
2. sn glycerol 3 phosphate ubiquinone 8 oxidoreductase, EC 1.1.5.3, 1.1.99.5
   Ubiquinone-8 + Glycerol-3-phosphate => Ubiquinol-8 + Glycerone-phosphate  (cytosol_0)
   Genes: fig_6666666_941700_peg_614
Subsystem: glycerol-3-phosphate to cytochrome bo oxidase electron transfer

1. Glutathione: 5-HPETE oxidoreductase, EC 1.11.1.9
   5(S)-HPETE + 2 GSH <=> 5-HETE + H2O + Oxidized glutathione  (cytosol_0)
   Genes: fig_6666666_941700_peg_1897
2. Glutathione: 15-HPETE oxidoreductase, EC 1.11.1.9
   2 GSH + 15(S)-HPETE <=> 15(S)-HETE + H2O + Oxidized glutathione  (cytosol_0)
   Genes: fig_6666666_941700_peg_1897
Subsystem: Arachidonic acid metabolism

1. arginine racemase, EC 5.1.1.9
   L-Arginine <=> D-Arginine  (cytosol_0)
   Genes: fig_6666666_941700_peg_1587
2. ornithine racemase, EC 5.1.1.10, 5.1.1.12, 5.1.1.9
   Ornithine <=> D-Ornithine  (cytosol_0)
   Genes: fig_6666666_941700_peg_1587
Subsystem: D-Arginine and D-ornithine metabolism

1. dTDP-4-oxo-2,6-dideoxy-D-glucose 3,5-epimerase, EC 5.1.3.-
   dTDP-4-oxo-2,6-dideoxy-D-glucose <=> dTDP-4-oxo-2,6-dideoxy-L-mannose  (cytosol_0)
   Genes: fig_6666666_941700_peg_767
Subsystem: Polyketide sugar unit biosynthesis

1. 4-Hydroxybenzaldehyde:NADP+ oxidoreductase, EC 1.2.1.7
   p-Hydroxybenzaldehyde + H2O + NADP => 2 H+ + 4-Hydroxybenzoate + NADPH  (cytosol_0)
2. (3S)-3-Hydroxyacyl-CoA:NAD+ oxidoreductase, EC 1.1.1.35
   (Hydroxymethylphenyl)succinyl-CoA + NAD <=> H+ + Benzoylsuccinyl-CoA + NADH  (cytosol_0)
   Genes: fig_6666666_941700_peg_1587 or fig_6666666_941700_peg_1412 or fig_6666666_941700_peg_473
Subsystem: Toluene degradation

1. (Z)-phenylacetaldehyde-oxime hydro-lyase, EC 4.99.1.7
   (Z)-Phenylacetaldehyde oxime <=> H2O + Benzyl cyanide  (cytosol_0)
   Genes: fig_6666666_941700_peg_2396
Subsystem: Cyanoamino acid metabolism

1. S 3 methyl 2 oxopentanoate NAD plus 2 oxidoreductase CoA methylbutanoylating, EC 1.2.1.-, 1.2.1.25
   CO2 + 2-Methylbutyryl-CoA + NADH => 3MOP + CoA + NAD  (cytosol_0)
Subsystem: L-isoleucine degradation I

1. L Aspartate 4 semialdehyde hydro lyase adding pyruvate and cyclizing, EC 4.2.1.52
   Pyruvate + L-Aspartate4-semialdehyde => H+ + Dihydrodipicolinate + 2 H2O  (cytosol_0)
Subsystem: L-lysine biosynthesis I

1. Propanoate:CoA ligase (AMP-forming), EC 6.2.1.1, 6.2.1.17
   ATP + H+ + Propionate + CoA <=> PPi + AMP + Propionyl-CoA  (cytosol_0)
   Genes: fig_6666666_941700_peg_428
Subsystem: beta-alanine biosynthesis II

1. Guanosine aminohydrolase, EC 3.5.4.15
   H+ + Guanosine + H2O <=> Xanthosine + NH3  (cytosol_0)
   Genes: fig_6666666_941700_peg_363
Subsystem: superpathway of purines degradation in plants

1. heptosyltransferase I (LPS core synthesis), EC 2.4.-.-
   kdo2-lipid a + ADP-L-glycero-D-manno-heptose => heptosyl-kdo2-lipidA + ADP  (cytosol_0)
2. heptosyltransferase II (LPS core synthesis), EC 2.-.-.-
   heptosyl-kdo2-lipidA + ADP-L-glycero-D-manno-heptose => heptosyl-heptosyl-kdo2-lipidA + ADP  (cytosol_0)
Subsystem: Lipid A-core biosynthesis (E. coli K-12)

1. Acetoacetate:CoA ligase (AMP-forming), EC 6.2.1.16
   ATP + H+ + Acetoacetate + CoA => PPi + Acetoacetyl-CoA + AMP  (cytosol_0)
   Genes: fig_6666666_941700_peg_2058 or fig_6666666_941700_peg_1135 or fig_6666666_941700_peg_1696 or fig_6666666_941700_peg_2632 or fig_6666666_941700_peg_1878 or fig_6666666_941700_peg_918 or fig_6666666_941700_peg_2715
2. Acetoin racemase, EC 5.1.2.4
   ACTN <=> (S)-Acetoin  (cytosol_0)
   Genes: fig_6666666_941700_peg_886
Subsystem: Butanoate metabolism

1. geranylgeranyl diphosphate isopentenyl diphosphate transtransferase, EC 2.5.1.81
   Geranylgeranyl diphosphate + Isopentenyldiphosphate => PPi + pendp  (cytosol_0)
   Genes: fig_6666666_941700_peg_1502
Subsystem: ophiobolin F biosynthesis

1. Reaction Added from: gene association: original name:Protoanemonin lactonohydrolase added from:Alicycliphilus_SEED_model, EC 3.1.1.45
   H2O + Protoanemonin <=> H+ + cis-Acetylacrylate  (cytosol_0)
2. cis 2 Chloro 4 carboxymethylenebut 2 en 1 4 olide cis trans isomerase, EC 5.2.1.10
   cis-2-Chlorodienelactone <=> trans-2-Chlorodienelactone  (cytosol_0)
   Genes: fig_6666666_941700_peg_456
Subsystem: Chlorocyclohexane and chlorobenzene degradation

1. biuret amidohydrolase, EC 3.5.1.84
   Biuret + H2O <=> Allophanate + NH3  (cytosol_0)
   Genes: fig_6666666_941700_peg_1994
Subsystem: Atrazine degradation

1. rxn03921, EC 1.2.1.-
   H2O + 1-Hydroxy-2-naphthaldehyde + NAD <=> 2 H+ + 1-Hydroxy-2-naphthoate + NADH  (cytosol_0)
   Genes: fig_6666666_941700_peg_2416
2. 2 formylbenzoate NAD plus oxidoreductase, EC 1.2.1.78
   H2O + NAD + o-Formylbenzoic acid <=> 2 H+ + Phthalate + NADH  (cytosol_0)
   Genes: fig_6666666_941700_peg_2416
Subsystem: Polycyclic aromatic hydrocarbon degradation

1. trans 2 hexenoyl CoA reductase NAD plus, EC 1.3.1.44
   H+ + (2E)-Hexenoyl-CoA + NADH => Hexanoyl-CoA + NAD  (cytosol_0)
   Genes: fig_6666666_941700_peg_1710
Subsystem: pyruvate fermentation to hexanol (engineered)

1. Succinate:(acceptor) oxidoreductase, EC 1.3.99.1
   FADH2 + Fumarate => FAD + Succinate  (cytosol_0)
   Genes: fig_6666666_941700_peg_2424 or fig_6666666_941700_peg_2425 or fig_6666666_941700_peg_2426 or fig_6666666_941700_peg_2427
2. Reaction Added from: gene association: original name:(3S)-citryl-CoA oxaloacetate-lyase (acetyl-CoA-forming) added from:Alicycliphilus_SEED_model, EC 4.1.3.34
   (3S)-Citryl-CoA <=> Oxaloacetate + Acetyl-CoA  (cytosol_0)
Subsystem: Carbon fixation pathways in prokaryotes

1. diphosphate phosphohydrolase, EC 3.6.1.1
   PPi + H2O => 2 H+ + 2 Phosphate  (cytosol_0)
   Genes: fig_6666666_941700_peg_53
Subsystem: (aminomethyl)phosphonate degradation

1. 5 fluorouridine monophosphate diphosphate phospho alpha D ribosyl transferase, EC 2.4.2.10
   PRPP + 5-FU <=> PPi + 5-Fluorouridine monophosphate  (cytosol_0)
   Genes: fig_6666666_941700_peg_1446
2. 5'-deoxy-5-fluorocytidine aminohydrolase, EC 3.5.4.5
   H+ + H2O + 5'-Deoxy-5-fluorocytidine <=> Doxifluridine + NH3  (cytosol_0)
   Genes: fig_6666666_941700_peg_495
Subsystem: Drug metabolism - other enzymes

1. acyl coenzyme A ligase, EC 6.2.1.3
   ATP + H+ + Myristic acid + CoA => PPi + Myristoyl-CoA + AMP  (cytosol_0)
   Genes: fig_6666666_941700_peg_2058 or fig_6666666_941700_peg_1696 or fig_6666666_941700_peg_1135 or fig_6666666_941700_peg_2632 or fig_6666666_941700_peg_1878 or fig_6666666_941700_peg_2715
2. acyl coenzyme A ligase, EC 6.2.1.3
   ATP + ocdca + H+ + CoA => PPi + AMP + strcoa  (cytosol_0)
   Genes: fig_6666666_941700_peg_2058 or fig_6666666_941700_peg_1135 or fig_6666666_941700_peg_1696 or fig_6666666_941700_peg_2632 or fig_6666666_941700_peg_1878 or fig_6666666_941700_peg_2715
Subsystem: long-chain fatty acid activation

1. N D 1 carboxyethyl beta alanine NAD plus oxidoreductase beta alanine forming, EC 1.5.1.26
   H2O + NAD + beta-Alanopine <=> H+ + beta-Alanine + Pyruvate + NADH  (cytosol_0)
   Genes: fig_6666666_941700_peg_1667
Subsystem: pyruvate fermentation to opines

1. fumarate reductase complex ie FRD involved in anaerobic respiration repressed in aerobic respiration, EC 1.3.5.1, 1.3.99.1
   Ubiquinone-8 + Succinate <=> Ubiquinol-8 + Fumarate  (cytosol_0)
   Genes: fig_6666666_941700_peg_2424 or fig_6666666_941700_peg_2425 or fig_6666666_941700_peg_2426 or fig_6666666_941700_peg_2427
Subsystem: aerobic respiration I (cytochrome c)

1. 3-mercaptopyruvate:cyanide sulfurtransferase, EC 2.8.1.2
   HCN + Mercaptopyruvate <=> H+ + Thiocyanate + Pyruvate  (cytosol_0)
   Genes: fig_6666666_941700_peg_114
Subsystem: L-cysteine degradation III

1. F1 ATPase, EC 3.6.3.14, 7.1.2.2
   4 H+ [extracellular_0] + Phosphate [cytosol_0] + ADP [cytosol_0] <=> ATP [cytosol_0] + 3 H+ [cytosol_0] + H2O [cytosol_0]
   Genes: fig_6666666_941700_peg_2513 and fig_6666666_941700_peg_2514 and fig_6666666_941700_peg_2515 and fig_6666666_941700_peg_2516 and fig_6666666_941700_peg_2517
Subsystem: ATP biosynthesis

1. Kievitone-hydrate hydro-lyase, EC 4.2.1.95
   Kievitone hydrate <=> H2O + Kievitone  (cytosol_0)
   Genes: fig_6666666_941700_peg_2431
Subsystem: kievitone detoxification

1. Retinol:NAD+ oxidoreductase, EC 1.1.1.1, 1.1.1.105
   Retinol + NAD <=> H+ + Retinal + NADH  (cytosol_0)
   Genes: fig_6666666_941700_peg_2086
Subsystem: Retinol metabolism

1. cis-2-Methyl-5-isopropylhexa-2,5-dienal dehydrogenase, EC 1.2.1.-
   H2O + NAD + cis-2-Methyl-5-isopropylhexa-2,5-dienal <=> 2 H+ + cis-2-Methyl-5-isopropylhexa-2,5-dienoic acid + NADH  (cytosol_0)
   Genes: fig_6666666_941700_peg_2416
2. trans-2-Methyl-5-isopropylhexa-2,5-dienal dehydrogenase, EC 1.2.1.-
   H2O + trans-2-Methyl-5-isopropylhexa-2,5-dienal + NAD <=> 2 H+ + trans-2-Methyl-5-isopropylhexa-2,5-dienoic acid + NADH  (cytosol_0)
   Genes: fig_6666666_941700_peg_2416
Subsystem: Limonene and pinene degradation

1. S-Adenosyl-L-methionine:zymosterol C-methyltransferase, EC 2.1.1.41
   Zymosterol + S-Adenosyl-L-methionine <=> H+ + S-Adenosyl-homocysteine + Fecosterol  (cytosol_0)
   Genes: fig_6666666_941700_peg_2316
2. rxn07312, EC 2.1.1.41
   S-Adenosyl-L-methionine + Cycloartenol <=> H+ + S-Adenosyl-homocysteine + 24-Methylenecycloartanol  (cytosol_0)
   Genes: fig_6666666_941700_peg_2316
Subsystem: Steroid biosynthesis

1. S-adenosyl-L-methionine:uroporphyrinogen-III C-methyltransferase, EC 2.1.1.107
   UroporphyrinogenIII + S-Adenosyl-L-methionine <=> H+ + S-Adenosyl-homocysteine + Precorrin 1  (cytosol_0)
   Genes: fig_6666666_941700_peg_1621
2. S-adenosyl-L-methionine:precorrin-1 C-methyltransferase, EC 2.1.1.107
   S-Adenosyl-L-methionine + Precorrin 1 <=> H+ + S-Adenosyl-homocysteine + Precorrin 2  (cytosol_0)
   Genes: fig_6666666_941700_peg_1621
Subsystem: adenosylcobalamin biosynthesis II (aerobic)

1. 4-Nitrophenyl phosphate phosphohydrolase, EC 3.1.3.1, 3.1.3.2, 3.1.3.41
   H2O + 4-Nitrophenyl phosphate => H+ + Phosphate + PNP  (cytosol_0)
   Genes: fig_6666666_941700_peg_1771 or fig_6666666_941700_peg_2755 or fig_6666666_941700_peg_2606
2. 4 hydroxybenzoate carboxy lyase phenol forming, EC 4.1.1.61
   H+ + 4-Hydroxybenzoate <=> CO2 + Phenol  (cytosol_0)
   Genes: fig_6666666_941700_peg_2204 or fig_6666666_941700_peg_999
Subsystem: Aminobenzoate degradation

1. S Adenosyl L methionine 16 methoxy 2 3 dihydro 3 hydroxytabersonine N methyltransferase, EC 2.1.1.99
   S-Adenosyl-L-methionine + 16-Methoxy-2,3-dihydro-3-hydroxytabersonine <=> H+ + S-Adenosyl-homocysteine + Deacetoxyvindoline  (cytosol_0)
   Genes: fig_6666666_941700_peg_245
Subsystem: Indole alkaloid biosynthesis

1. CMP N acetylneuraminate alpha N acetylneuraminyl 2 3 beta D galactoside alpha 2 8 N acetylneuraminyltransferase, EC 2.4.99.8
   CMP-N-acetylneuraminate + GM3 <=> GD3 + CMP  (cytosol_0)
   Genes: fig_6666666_941700_peg_149
Subsystem: Glycosphingolipid biosynthesis - ganglio series

1. D arabinose 5 phosphate aldose ketose isomerase, EC 5.3.1.13
   D-Ribulose5-phosphate => D-Arabinose5-phosphate  (cytosol_0)
Subsystem: superpathway of (Kdo)2-lipid A biosynthesis

1. ATP:selenide, water phosphotransferase, EC 2.7.9.3
   ATP + H2O + Selenide <=> 2 H+ + AMP + Selenophosphate + Phosphate  (cytosol_0)
   Genes: fig_6666666_941700_peg_1624
Subsystem: Selenocompound metabolism

1. dimethylallyl-diphosphate:leachianone-G 2''-dimethylallyltransferase, EC 2.5.1.71
   Leachianone G + DMAPP <=> PPi + Sophoraflavanone G  (cytosol_0)
   Genes: fig_6666666_941700_peg_2303
2. dimethylallyl-diphosphate:naringenin 8-dimethylallyltransferase, EC 2.5.1.70
   Naringenin + DMAPP <=> PPi + Flavaprenin  (cytosol_0)
   Genes: fig_6666666_941700_peg_1705
Subsystem: sophoraflavanone G biosynthesis

1. (S)-3-Hydroxybutanoyl-CoA:NADP+ oxidoreductase, EC 1.1.1.157, 1.1.1.36
   3-Hydroxybutanoyl-CoA + NADP <=> H+ + Acetoacetyl-CoA + NADPH  (cytosol_0)
   Genes: fig_6666666_941700_peg_1792
Subsystem: acetyl-CoA fermentation to butanoate II

1. (S)-3-Hydroxybutanoyl-CoA:NADP+ oxidoreductase, EC 1.1.1.157
   NADP + (S)-3-Hydroxybutyryl-CoA <=> H+ + Acetoacetyl-CoA + NADPH  (cytosol_0)
   Genes: fig_6666666_941700_peg_1792
Subsystem: Benzoate degradation

1. CTP:ethanolamine-phosphate cytidylyltransferase, EC 2.7.7.14
   H+ + CTP + Ciliatine <=> PPi + CMPciliatine  (cytosol_0)
   Genes: fig_6666666_941700_peg_791
Subsystem: Phosphonate and phosphinate metabolism

1. S Adenosyl L methionine 5 7 4 trihydroxyflavone 4 O methyltransferase, EC 2.1.1.75
   S-Adenosyl-L-methionine + Apigenin <=> H+ + S-Adenosyl-homocysteine + Acacetin  (cytosol_0)
   Genes: fig_6666666_941700_peg_1844
Subsystem: Flavone and flavonol biosynthesis

1. ATP 3 dephospho CoA 5 triphosphoribosyltransferase, EC 2.4.2.52, 2.7.8.25
   ATP + Dephospho-CoA <=> 2'-(5''-triphosphoribosyl)-3'-dephospho-CoA + Adenine  (cytosol_0)
   Genes: fig_6666666_941700_peg_1108
Subsystem: citrate lyase activation

1. 2E 6E farnesyl diphosphate lyase 3E 6E alpha farnesene forming, EC 4.2.3.46
   Farnesyldiphosphate <=> PPi + alpha-Farnesene  (cytosol_0)
   Genes: fig_6666666_941700_peg_2325
Subsystem: Sesquiterpenoid and triterpenoid biosynthesis

1. isobutyryl CoA dehydrogenase, EC 1.3.8.-
   FADH2 + Methacrylyl-CoA => FAD + Isobutyryl-CoA  (cytosol_0)
   Genes: fig_6666666_941700_peg_2331
Subsystem: L-valine degradation I

1. Farnesyl diphosphate Isopentenyl diphosphate farnesyl cistransferase, EC 2.5.1.-
   Isopentenyldiphosphate + Farnesyldiphosphate => PPi + trans,trans,cis-Geranylgeranyl diphosphate  (cytosol_0)
   Genes: fig_6666666_941700_peg_2073
Subsystem: rubber biosynthesis

1. rxn04658, EC 1.2.1.-
   NADPH + N2-Acetyl-L-aminoadipyl-delta-phosphate => Phosphate + N2-Acetyl-L-aminoadipate semialdehyde + NADP  (cytosol_0)
   Genes: fig_6666666_941700_peg_2416
Subsystem: L-lysine biosynthesis V

1. Cholesterol:oxygen oxidoreductase, EC 1.1.3.6
   O2 + Cholesterol <=> Cholestenone + H2O2  (cytosol_0)
   Genes: fig_6666666_941700_peg_1856
Subsystem: Steroid degradation

1. rxn03762, EC 2.5.1.66
   Glyceraldehyde3-phosphate + L-Arginine <=> 2 H+ + L-N2-(2-Carboxyethyl)arginine + Phosphate  (cytosol_0)
   Genes: fig_6666666_941700_peg_355
Subsystem: Clavulanic acid biosynthesis

1. nitrile glutathione R transferase, EC 1.14.13.50, 2.5.1.18, 2.7.1.59
   R-CN + GSH <=> H+ + HCN + R-S-Glutathione  (cytosol_0)
   Genes: fig_6666666_941700_peg_197
Subsystem: Fluorobenzoate degradation

1. Superoxide:superoxide oxidoreductase, EC 1.15.1.1
   2 O2- => O2 + H2O2  (cytosol_0)
   Genes: fig_6666666_941700_peg_776
Subsystem: superoxide radicals degradation

1. 2 Oxoglutarate dehydrogenase complex, EC 1.2.1.M9, 1.2.4.2, 1.8.1.4
   CoA + NAD + 2-Oxoglutarate <=> CO2 + Succinyl-CoA + NADH  (cytosol_0)
   Genes: fig_6666666_941700_peg_424 or fig_6666666_941700_peg_423 or fig_6666666_941700_peg_425
Subsystem: superpathway of cytosolic glycolysis (plants), pyruvate dehydrogenase and TCA cycle